# Thiamine metabolism - Arthrobacter citreus
KEGG pathway acit00730
Organism: Arthrobacter citreus (Prokaryotes > Bacteria > Actinomycetota > Arthrobacter)
Derived from the reference map by orthology, which does not show that the pathway is active here.
Class: Metabolism > Metabolism of cofactors and vitamins

[Thiamine salvage pathway, HMP/HET => TMP (module M00899, complete in this genome)]
1. 5-(2-Hydroxyethyl)-4-methylthiazole => 4-Methyl-5-(2-phosphooxyethyl)thiazole. ATP + 5-(2-Hydroxyethyl)-4-methylthiazole <=> ADP + 4-Methyl-5-(2-phosphooxyethyl)thiazole (R04448, EC 2.7.1.50). Catalysed by hydroxyethylthiazole kinase: thiM (HPK19_16260).
2. New starting compound: 4-Amino-5-hydroxymethyl-2-methylpyrimidine => 4-Amino-2-methyl-5-(phosphooxymethyl)pyrimidine. ATP + 4-Amino-5-hydroxymethyl-2-methylpyrimidine <=> ADP + 4-Amino-2-methyl-5-(phosphooxymethyl)pyrimidine (R03471, EC 2.7.1.49). Catalysed by hydroxymethylpyrimidine/phosphomethylpyrimidine kinase: thiD (HPK19_16270).
3. 4-Amino-2-methyl-5-(phosphooxymethyl)pyrimidine => 4-Amino-5-hydroxymethyl-2-methylpyrimidine diphosphate. ATP + 4-Amino-2-methyl-5-(phosphooxymethyl)pyrimidine <=> ADP + 4-Amino-5-hydroxymethyl-2-methylpyrimidine diphosphate (R04509, EC 2.7.4.7). Catalysed by hydroxymethylpyrimidine/phosphomethylpyrimidine kinase: thiD.
4. 4-Amino-5-hydroxymethyl-2-methylpyrimidine diphosphate + 4-Methyl-5-(2-phosphooxyethyl)thiazole => Thiamin monophosphate. 4-Amino-5-hydroxymethyl-2-methylpyrimidine diphosphate + 4-Methyl-5-(2-phosphooxyethyl)thiazole <=> Diphosphate + Thiamin monophosphate (R03223, EC 2.5.1.3). Catalysed by thiamine-phosphate pyrophosphorylase: HPK19_16255.

[Thiamine biosynthesis, prokaryotes, AIR (+ DXP/glycine) => TMP/TPP (module M00895, partly present)]
1. Sulfur-carrier protein => Adenylyl-[sulfur-carrier protein]. Sulfur-carrier protein + ATP <=> Adenylyl-[sulfur-carrier protein] + Diphosphate (R07459, EC 2.7.7.73). Catalysed by sulfur carrier protein ThiS adenylyltransferase: HPK19_14085.
2. Adenylyl-[sulfur-carrier protein] => Thiocarboxy-[sulfur-carrier protein]. [Enzyme]-S-sulfanylcysteine + Adenylyl-[sulfur-carrier protein] + Reduced acceptor <=> AMP + Thiocarboxy-[sulfur-carrier protein] + [Enzyme]-cysteine + Acceptor (R07461, EC 2.8.1.4). Catalysed by tRNA uracil 4-sulfurtransferase: thiI (HPK19_22610).
3. New starting compound: Glycine => Iminoglycine. Glycine + Oxygen <=> Iminoglycine + Hydrogen peroxide (R07463, EC 1.4.3.19). Catalysed by glycine oxidase: thiO (HPK19_14070).
4. 1-Deoxy-D-xylulose 5-phosphate + Iminoglycine + Thiocarboxy-[sulfur-carrier protein] => 2-[(2R,5Z)-2-Carboxy-4-methylthiazol-5(2H)-ylidene]ethyl phosphate. 1-Deoxy-D-xylulose 5-phosphate + Iminoglycine + Thiocarboxy-[sulfur-carrier protein] <=> 2-[(2R,5Z)-2-Carboxy-4-methylthiazol-5(2H)-ylidene]ethyl phosphate + Sulfur-carrier protein + 2 H2O (R10247, EC 2.8.1.10). Catalysed by thiazole synthase: HPK19_14080.
5. 2-[(2R,5Z)-2-Carboxy-4-methylthiazol-5(2H)-ylidene]ethyl phosphate <=> 2-(2-Carboxy-4-methylthiazol-5-yl)ethyl phosphate (R09977, EC 5.3.99.10). Catalysed by thiazole tautomerase (transcriptional regulator TenI): HPK19_14065.
6. New starting compound: Aminoimidazole ribotide => 4-Amino-2-methyl-5-(phosphooxymethyl)pyrimidine. Aminoimidazole ribotide + S-Adenosyl-L-methionine <=> 4-Amino-2-methyl-5-(phosphooxymethyl)pyrimidine + 5'-Deoxyadenosine + L-Methionine + Formate + CO (R03472, EC 4.1.99.17). Catalysed by phosphomethylpyrimidine synthase: thiC (HPK19_14060).
7. 4-Amino-2-methyl-5-(phosphooxymethyl)pyrimidine => 4-Amino-5-hydroxymethyl-2-methylpyrimidine diphosphate. Reaction R04509 (thiD), as in step 3 of module M00899.
8. 4-Amino-5-hydroxymethyl-2-methylpyrimidine diphosphate + 2-(2-Carboxy-4-methylthiazol-5-yl)ethyl phosphate => Thiamin monophosphate. 4-Amino-5-hydroxymethyl-2-methylpyrimidine diphosphate + 2-(2-Carboxy-4-methylthiazol-5-yl)ethyl phosphate <=> Thiamin monophosphate + Diphosphate + CO2 (R10712, EC 2.5.1.3). Catalysed by thiamine-phosphate pyrophosphorylase: HPK19_16255.
9. Thiamin monophosphate => Thiamin diphosphate. Reaction R00617. No gene is listed for this step.

[Further reactions]
* Thiamin monophosphate => Thiamine. Thiamin monophosphate + H2O <=> Thiamine + Orthophosphate (R02135, EC 3.1.3.1, 3.1.3.100). Catalysed by alkaline phosphatase: HPK19_07970; ribosome biogenesis GTPase / thiamine phosphate phosphatase: rsgA (HPK19_07100), rsgA (HPK19_09720).
* Thiamine => Thiamin diphosphate. ATP + Thiamine <=> AMP + Thiamin diphosphate (R00619, EC 2.7.6.2). Catalysed by thiamine pyrophosphokinase: HPK19_09710.
* Thiamin diphosphate => Thiamin monophosphate. Thiamin diphosphate + H2O <=> Thiamin monophosphate + Orthophosphate (R00615, EC 3.6.1.-). Catalysed by ribosome biogenesis GTPase / thiamine phosphate phosphatase: rsgA.
* Thiamin diphosphate => Thiamin triphosphate. Thiamin diphosphate + ADP <=> Thiamin triphosphate + AMP (R11319, EC 2.7.4.3). Catalysed by adenylate kinase: HPK19_18675.
* D-Glyceraldehyde 3-phosphate + Pyruvate => 1-Deoxy-D-xylulose 5-phosphate. Pyruvate + D-Glyceraldehyde 3-phosphate <=> 1-Deoxy-D-xylulose 5-phosphate + CO2 (R05636, EC 2.2.1.7). Catalysed by 1-deoxy-D-xylulose-5-phosphate synthase: HPK19_01670.
* [Enzyme]-cysteine + L-Cysteine => [Enzyme]-S-sulfanylcysteine. [Enzyme]-cysteine + L-Cysteine <=> [Enzyme]-S-sulfanylcysteine + L-Alanine (R07460, EC 2.8.1.7). Catalysed by cysteine desulfurase: HPK19_22605, HPK19_23495, HPK19_23755.

[Compounds on the reference map, across all species]
NAD+; Pyridoxal phosphate; Pyruvate; Glycine; Thiamin diphosphate; L-Tyrosine; L-Cysteine; D-Glyceraldehyde 3-phosphate; Thiamine; Thiamin monophosphate; 4-Amino-5-hydroxymethyl-2-methylpyrimidine; Thiamine acetic acid; Thiamin triphosphate; Aminoimidazole ribotide; 5-(2-Hydroxyethyl)-4-methylthiazole; 4-Methyl-5-(2-phosphooxyethyl)thiazole; 4-Amino-2-methyl-5-(phosphooxymethyl)pyrimidine; 4-Amino-5-hydroxymethyl-2-methylpyrimidine diphosphate; Thiamine aldehyde; 1-Deoxy-D-xylulose 5-phosphate; Iminoglycine; Sulfur-carrier protein; [Enzyme]-cysteine; [Enzyme]-S-sulfanylcysteine; Adenylyl-[sulfur-carrier protein]; Thiocarboxy-[sulfur-carrier protein]; N-Formyl-4-amino-5-aminomethyl-2-methylpyrimidine; 2-[(2R,5Z)-2-Carboxy-4-methylthiazol-5(2H)-ylidene]ethyl phosphate; 2-(2-Carboxy-4-methylthiazol-5-yl)ethyl phosphate; 4-Amino-5-aminomethyl-2-methylpyrimidine; ADP-5-ethyl-4-methylthiazole-2-carboxylate

[Modules complete in this genome]
* Thiamine salvage pathway, HMP/HET => TMP (M00899)

[Related pathways]
* Glycolysis / Gluconeogenesis; Purine metabolism; Glycine, serine and threonine metabolism; Cysteine and methionine metabolism; Phenylalanine, tyrosine and tryptophan biosynthesis; Vitamin B6 metabolism
